Organism: Lonicera japonica
Source: MapMan bin assignment (PLAZA 5.0)

Genes assigned to this bin (7):
Lj5A47T39, Lj4C309G3, Lj1C888T4, Lj4A232T48, Lj2P259T13, Lj8P177T19, Lj1C888T3

MapMan bin: Amino acid metabolism > biosynthesis > serine family > cysteine > serine O-acetyltransferase (SAT)
Identifier: 4.1.4.2.1
Parent bin: Amino acid metabolism > biosynthesis > serine family > cysteine
